Organism: Corynebacterium deserti GIMN1.010. Proteins placed by automatic annotation (unreviewed entries).

Member. Genes: CDES_08340 (A0A0M3Q9R9)
  1,2-di-(9Z-octadecenoyl)-sn-glycero-3-cytidine-5'-diphosphate + 1D-myo-inositol 3-phosphate = 1,2-di-(9Z-octadecenoyl)-sn-glycero-3-phospho-(1D-myo-inositol-3-phosphate) + CMP + H(+) [RHEA:61216]
  a CDP-1,2-diacyl-sn-glycerol + 1D-myo-inositol 3-phosphate = a 1,2-diacyl-sn-glycero-3-phospho-(1D-myo-inositol-3-phosphate) + CMP + H(+) [RHEA:60504]

Pathway: phosphatidylinositol phosphate biosynthesis (phospholipid metabolism) in Corynebacterium deserti GIMN1.010.
